A KEGG organism pathway
Organism: Hymenobacter taeanensis (Prokaryotes > Bacteria > Bacteroidota > Hymenobacter)
The steps and any description are KEGG's general ones. This genome's genes are matched to them by orthology.

Reaction sequence 1
1. Chorismate => Anthranilate. Chorismate + Ammonia <=> Anthranilate + Pyruvate + H2O (R00985, EC 4.1.3.27). Catalysed by anthranilate synthase component I: HMJ29_14870; anthranilate synthase component II: HMJ29_09365, HMJ29_14875. Alternatively: Chorismate + L-Glutamine <=> Anthranilate + Pyruvate + L-Glutamate (R00986, EC 4.1.3.27). Catalysed by anthranilate synthase component I: HMJ29_14870; anthranilate synthase component II: HMJ29_09365, HMJ29_14875.
2. Anthranilate <=> N-(5-Phospho-D-ribosyl)anthranilate. N-(5-Phospho-D-ribosyl)anthranilate + Diphosphate <=> Anthranilate + 5-Phospho-alpha-D-ribose 1-diphosphate (R01073, EC 2.4.2.18). Catalysed by anthranilate phosphoribosyltransferase: trpD (HMJ29_14880).
3. N-(5-Phospho-D-ribosyl)anthranilate <=> 1-(2-Carboxyphenylamino)-1-deoxy-D-ribulose 5-phosphate (R03509, EC 5.3.1.24). Catalysed by phosphoribosylanthranilate isomerase: HMJ29_14890, HMJ29_17520.
4. 1-(2-Carboxyphenylamino)-1-deoxy-D-ribulose 5-phosphate <=> Indoleglycerol phosphate. 1-(2-Carboxyphenylamino)-1-deoxy-D-ribulose 5-phosphate <=> Indoleglycerol phosphate + CO2 + H2O (R03508, EC 4.1.1.48). Catalysed by indole-3-glycerol phosphate synthase: trpC (HMJ29_14885).
5. Indoleglycerol phosphate <=> L-Tryptophan. L-Serine + Indoleglycerol phosphate <=> L-Tryptophan + D-Glyceraldehyde 3-phosphate + H2O (R02722, EC 4.2.1.20). Catalysed by tryptophan synthase alpha chain: HMJ29_14900; tryptophan synthase beta chain: trpB (HMJ29_14895).

Reaction sequence 2 (genes listed for only part of it)
1. Phosphoenolpyruvate + D-Erythrose 4-phosphate => 2-Dehydro-3-deoxy-D-arabino-heptonate 7-phosphate. Phosphoenolpyruvate + D-Erythrose 4-phosphate + H2O <=> 2-Dehydro-3-deoxy-D-arabino-heptonate 7-phosphate + Orthophosphate (R01826, EC 2.5.1.54). Catalysed by 3-deoxy-7-phosphoheptulonate synthase: aroF (HMJ29_14905).
2. 2-Dehydro-3-deoxy-D-arabino-heptonate 7-phosphate => 3-Dehydroquinate. 2-Dehydro-3-deoxy-D-arabino-heptonate 7-phosphate <=> 3-Dehydroquinate + Orthophosphate (R03083, EC 4.2.3.4). Catalysed by 3-dehydroquinate synthase: aroB (HMJ29_12125).
3. 3-Dehydroquinate <=> 3-Dehydroshikimate. 3-Dehydroquinate <=> 3-Dehydroshikimate + H2O (R03084, EC 4.2.1.10). Catalysed by 3-dehydroquinate dehydratase II: aroQ (HMJ29_16385).
4. 3-Dehydroshikimate <=> Shikimate. Reaction R02413. No gene is listed for this step.
5. Shikimate => Shikimate 3-phosphate. ATP + Shikimate <=> ADP + Shikimate 3-phosphate (R02412, EC 2.7.1.71). Catalysed by shikimate kinase: HMJ29_05740.
6. Shikimate 3-phosphate <=> 5-O-(1-Carboxyvinyl)-3-phosphoshikimate. Phosphoenolpyruvate + Shikimate 3-phosphate <=> Orthophosphate + 5-O-(1-Carboxyvinyl)-3-phosphoshikimate (R03460, EC 2.5.1.19). Catalysed by 3-phosphoshikimate 1-carboxyvinyltransferase: HMJ29_12130.
7. 5-O-(1-Carboxyvinyl)-3-phosphoshikimate => Chorismate. 5-O-(1-Carboxyvinyl)-3-phosphoshikimate <=> Chorismate + Orthophosphate (R01714, EC 4.2.3.5). Catalysed by chorismate synthase: aroC (HMJ29_03320).

Reaction sequence 3
1. Chorismate <=> Prephenate (R01715, EC 5.4.99.5). Catalysed by chorismate mutase: HMJ29_07160.
2. Prephenate => Phenylpyruvate. Prephenate <=> Phenylpyruvate + H2O + CO2 (R01373, EC 4.2.1.51). Catalysed by prephenate dehydratase: HMJ29_07145.
3. Phenylpyruvate <=> L-Phenylalanine. L-Phenylalanine + 2-Oxoglutarate <=> Phenylpyruvate + L-Glutamate (R00694, EC 2.6.1.1, 2.6.1.9). Catalysed by aspartate aminotransferase: HMJ29_00150, HMJ29_10610, HMJ29_12580, HMJ29_16620; histidinol-phosphate aminotransferase: hisC (HMJ29_17585).

Reaction sequence 4
1. Chorismate <=> Prephenate. Reaction R01715 (HMJ29_07160), as in step 1 of reaction sequence 3.
2. Prephenate <=> 3-(4-Hydroxyphenyl)pyruvate. Prephenate + NAD+ <=> 3-(4-Hydroxyphenyl)pyruvate + CO2 + NADH + H+ (R01728, EC 1.3.1.12). Catalysed by prephenate dehydrogenase: HMJ29_07155.
3. 3-(4-Hydroxyphenyl)pyruvate <=> L-Tyrosine. L-Tyrosine + 2-Oxoglutarate <=> 3-(4-Hydroxyphenyl)pyruvate + L-Glutamate (R00734, EC 2.6.1.1, 2.6.1.9). Catalysed by aspartate aminotransferase: HMJ29_00150, HMJ29_10610, HMJ29_12580, HMJ29_16620; histidinol-phosphate aminotransferase: hisC.

Further reactions
* L-Arogenate => L-Phenylalanine. L-Arogenate <=> L-Phenylalanine + H2O + CO2 (R00691, EC 4.2.1.51). Catalysed by prephenate dehydratase: HMJ29_07145.
* Indoleglycerol phosphate <=> Indole. Indoleglycerol phosphate <=> Indole + D-Glyceraldehyde 3-phosphate (R02340, EC 4.2.1.20). Catalysed by tryptophan synthase alpha chain: HMJ29_14900; tryptophan synthase beta chain: trpB.
* Indole => L-Tryptophan. L-Serine + Indole <=> L-Tryptophan + H2O (R00674, EC 4.2.1.20). Catalysed by tryptophan synthase alpha chain: HMJ29_14900; tryptophan synthase beta chain: trpB.
* L-Phenylalanine => L-Tyrosine. Tetrahydrobiopterin + L-Phenylalanine + Oxygen <=> Dihydrobiopterin + L-Tyrosine + H2O (R01795, EC 1.14.16.1). Catalysed by phenylalanine-4-hydroxylase: HMJ29_14910.

Name of this pathway: Phenylalanine, tyrosine and tryptophan biosynthesis - Hymenobacter taeanensis
KEGG pathway hts00400
Class: Metabolism > Amino acid metabolism

Modules complete in this genome
* Tryptophan biosynthesis, chorismate => tryptophan (M00023)
